23S rRNA modification in cyanobacterium endosymbiont of Epithemia turgida

Genome GCF_000829235.1 (Cyanobacteriota); 4 of 12 orthologous groups present.

- RlmL, 23S rRNA G2445 N2-methylase RlmL (COG0116; EC 2.1.1.173): ETSB_RS03890 (WP_044107604.1, 375 aa)
  guanosine(2445) in 23S rRNA + S-adenosyl-L-methionine = N(2)-methylguanosine(2445) in 23S rRNA + S-adenosyl-L-homocysteine + H(+)
- RlmN, 23S rRNA A2503 and tRNA A37 adenine C2-methylase RlmN (COG0820; EC 2.1.1.192): ETSB_RS01075 (WP_044105799.1, 341 aa)
  (1) adenosine(2503) in 23S rRNA + 2 reduced [2Fe-2S]-[ferredoxin] + 2 S-adenosyl-L-methionine = 2-methyladenosine(2503) in 23S rRNA + 5'-deoxyadenosine + L-methionine + 2 oxidized [2Fe-2S]-[ferredoxin] + S-adenosyl-L-homocysteine. (2) adenosine(37) in tRNA + 2 reduced [2Fe-2S]-[ferredoxin] + 2 S-adenosyl-L-methionine = 2-methyladenosine(37) in tRNA + 5'-deoxyadenosine + L-methionine + 2 oxidized [2Fe-2S]-[ferredoxin] + S-adenosyl-L-homocysteine
- RluA, 23S rRNA- or tRNA-specific pseudouridine synthase RluA (COG0564; EC 5.4.99.28;EC 5.4.99.29): ETSB_RS01185 (WP_044105823.1, 321 aa)
  uridine(32) in tRNA = pseudouridine(32) in tRNA; uridine(746) in 23S rRNA = pseudouridine(746) in 23S rRNA
- MrnC, 23S rRNA maturation mini-RNase III (COG1939; EC 3.1.26.-): ETSB_RS00715 (WP_084220228.1, 120 aa)
Not found in this genome: RlmE (COG0293), RlmF (COG3129), RlmH (COG1576), RlmJ (COG2961), RlmK (COG1092), RlmM (COG2933), RlhA (COG0826), YhaM (COG3481)
